Ciliopathies
Mus musculus pathway, WikiPathways WP4803
This pathway was inferred from Homo sapiens pathway WP4803.gpml (WP4803_r141106) with a 98.0% conversion rate.
Classified as: asphyxiating thoracic dystrophy; congenital heart disease; ciliopathy; juvenile myoclonic epilepsy; holoprosencephaly; polycystic kidney disease; nephronophthisis; medulloblastoma; infertility; Birt-Hogg-Dube syndrome; male infertility; Joubert syndrome; primary ciliary dyskinesia; disease pathway; lethal congenital contracture syndrome; cone-rod dystrophy; Carpenter syndrome; Senior-Loken syndrome; Bardet-Biedl syndrome; Meckel syndrome; Ellis-Van Creveld syndrome; Greig cephalopolysyndactyly syndrome; retinitis pigmentosa; Leber congenital amaurosis; sensorineural hearing loss; oculocerebrorenal syndrome; Pallister-Hall syndrome; orofaciodigital syndrome; hydrolethalus syndrome

The major structures of motile and non-motile cilia (top), the early steps of ciliogenesis (middle), and the links between ciliary trafficking and ciliopathies (bottom) from Reiter 2017.


Also drawn, without a connecting line: Dnah6; Hydin; Rsph4a; Odad2; Ccdc103 (Dnaaf19); CCDC114; Odad3; Cfap298; Dnaaf1; Ccdc39; Ccdc65 (Drc2); Dnaaf2; Dnaaf3; Ccdc40; Drc1; Dnaaf5; Dnah11; Gas8 (Drc4); Dnai1; Dnai2; Dnal1; Dnaaf4; Lrrc6 (Dnaaf11); Dnajb13; Rsph1; Nme9 (1600029I14Rik); Spag1; Rsph3a; Rsph9; Odad4; Zmynd10; Dnaaf6b; Ccno; Mcidas; Adcy6; Efhc1; Pkd1; Anks3; Flcn; Pkd2; Anks6; Gpr161; Pkd1l1; Pkhd1; Cep41; Cilk1; Cnga1; Inpp5e; Rab23; Cngb1; Iqcb1; Sdccag8; Pcare; Lca5; Smo; Cfap410; Nek1; Usp9x; Dcdc2a; Ocrl; Pik3r4; Ak7; Pomgnt1 (2510003B16Rik); Kif7; Cep104; Ddx59; Tbc1d32; Gli2; Sufu; Galnt11; Xpnpep3; Gli3; Glis2; Zfp423; Evc; Nphp3; Evc2; Nek8; Invs; Crx; Zic2; Alms1; Fam161a; Plk4; Arl2bp; Poc1b; Hyls1; Poc1a; Cenpf; Intu; Rab28; Cep19; Katnip; Rp2; Cep78; Kiz; 2700049A03Rik; Nek2; Tapt1; Nme7; Topors; Cep120; Cspp1; TTLL5; C2cd3; Ofd1; Tub; Pibf1; Wdpcp; Sclt1; Cep83; Ttbk2; Cep164; Cc2d2a; Ahi1; Nphp4; Tctn3; B9d1; Rp1; Tmem17; Rp1l1; Tmem67; B9d2; Rpgrip1; Tmem107; Rpgrip1l; Tmem138; Cep290; Cplane1; Tmem216; Spata7; Tmem231; Tctn1; Tmem237; Mks1; Tctn2; Nphp1; Bbs4; 4933427D14Rik; Ccdc28b; CFAP53; Atxn10; Nek9; Cfap52; Tulp1; Dynlt2b; Dync2h1; Dync2i1; Dync2i2; Dync2li1; Ift43; Ift140; Wdr19; Ift122; Ttc21b; Wdr35; Arl6; Bbs9; Bbs5; Ttc8; Bbs1; Bbs7; Bbs2; Bbip1; 2610301B20Rik (Cfap418); Bbs10; Lztfl1; Trim32; Mkks; Bbs12; Gm20695; Ift57; Ift172; Ift27; Ift80; Traf3ip1 (Ift54); Ift52; Ift81; Arl13b; Pde6d; Unc119; Arl3; Ccnq; Mak

Members (183): Gli2, Adcy6, Anks3, Dcdc2a, Efhc1, Cfap410, Pcare, Cngb1, Cnga1, Cep41, Anks6, Pkd1, Pkd2, Smo, Pik3r4, Ocrl, Nek1, Lca5, Iqcb1, Inpp5e, Cilk1, Gpr161, Flcn, Usp9x, Sdccag8, Rab23, Pkhd1, Pkd1l1, Cep104, Gli3, Nek8, Sufu, Kif7, Crx, Nphp3, Invs, Evc2, Evc, Zic2, Alms1, Ak7, Xpnpep3, Tbc1d32, 2510003B16Rik, Glis2, Galnt11, Ddx59, Zfp423, Tulp1, Ofd1, Katnip, Intu, Plk4, Pibf1, Nme7, Hyls1, C2cd3, Cep78, Nek2, Kiz, Fam161a, Cspp1, Cep120, Cep19, Cenpf, Arl2bp, Cfap52, Nek9, Atxn10, Cc2d2a, Wdpcp, Ttll5, Topors, Cep83, Tub, Tapt1, Rp2, 2700049A03Rik, Rab28, Poc1a, Poc1b, Cep164, Ttbk2, Sclt1, Cep290, Cfap53, Ccdc28b, 4933427D14Rik, Bbs4, Tmem237, Tmem231, Tmem216, Tmem138, Tmem107, Tmem67, Tctn2, Tmem17, Tctn1, Spata7, Rpgrip1l, Rpgrip1, Rp1l1, Cplane1, Tctn3, Rp1, Nphp4, Nphp1, Mks1, B9d2, B9d1, Ahi1, Rsph1, Drc4, Dnaaf11, 1600029I14Rik, Mcidas, Dnal1, Dnaaf4, Odad3, Dnaaf5, Dnai2, Ccno, Dnah6, Dnajb13, Dnaaf6, Ccdc40, Hydin, Dnaaf19, Dnah11, Odad2, Zmynd10, Odad4, Drc1, Spag1, Rsph3a, Ccdc39, Drc2, Rsph4a, Rsph9, Dnaaf1, Cfap298, Dnai1, Dnaaf2, Dnaaf3, Unc119, Ift172, Arl3, Bbs2, Ttc21b, Ccnq, Wdr19, Ift27, Bbs10, Bbs12, Mak, Arl6, Bbs7, Bbip1, Ift43, Lztfl1, Ift122, Mkks, Wdr35, Cfap418, Ift54, Ift57, Bbs1, Bbs5, Ift81, Ttc8, Ift80, Bbs9, Trim32, Gm20695, Pde6d, Ift52, Arl13b, Ift140, Dync2li1, Dync2i1, Dync2i2, Dync2h1, Dynlt2b

Diagram labels: Motile cilium structure; Ciliopathy proteins: Motility apparatus; Disease groups: (1),(10); Central pair; Disease groups; (1) Cilia motility, respiratory, brain, heart, organ placement, sperm; Primary ciliary dyskinesia (PCD); (2) Multi-systemic (primary cilia), brain, kidney, skeleton, eyes; Bardet-Biedl syndrome (BBS); Carpenter syndrome (CRPT); Hydrolethalus syndrome (HLS); Joubert syndrome (JBTS); OMIM:309000 Lowe syndrome (OCRL); Oculocerebrorenal syndrome (OCRL); Meckel syndrome (MKS); Cytoplasm; MORM syndrome; OMIM:146510 Pallister-Hall syndrome (PHS); Senior-Loken syndrome (SLSN); Regulation of centrioles and transcription in multiciliated cells; (3) Brain; Holoprosencephaly (HPE); OMIM:254770 Juvenile myoclonic epilepsy (JME); Basal body; OMIM:155255 Medulloblastoma; (4) Eyes; Leber congenital amaurosis (LCA); Cone-rod dystrophy (CRD); Retinitis pigmentosa (RP); (5) Kidney; Nephronophthisis (NPHP); Non-motile cilium structure; Polycystic kidney disease (PKD); Disease groups: (2),(3),(4),(5),(6),(7),(8),(9),(10); (6) Nose; OMIM:107200 Anosmia, isolated congenital; (7) Organ placement, heart; Congenital heart disease (CHD); Situs inversus, heterotaxy; (8) Skeleton; OMIM:225500 Ellis-van Creveld syndrome (EVC); OMIM:175700 Grieg cephalopolysyndactyly syndrome; Jeune asphyxiating thoracic dystrophy (JATD); Orofaciodigital syndrome (OFD); Other: cytosol, Golgi, nucleus, etc.; Short-rib thoracic dysplasia (SRTD); Disease groups: (1),(2),(3),(4),(5),(6),(7),(8); Disease groups: (2),(3),(8); (9) Ears; Hearing loss; (10) Various; OMIM:135150 Birt-Hogg-Dube syndrome; Lethal congenital contracture syndrome (LCCS); Male infertility; Disease groups: (2),(5); Pituitary stalk interruption syndrome (PSIS); Transcription factor; Polycystic kidney disease and hepatic disease; Disease groups: (3),(4); Early ciliogenesis; Centriole or basal body; Mother centriole (basal body); Disease groups: (2),(4),(5),(8),(10); Basal body trafficking; Disease groups: (2); Disease groups: (1),(2),(4),(5),(8); Transition zone; Basal body docking; Centriolar satellites; Unclear or various localization; Disease groups: (2),(4),(5),(7),(8),(10); Ciliary trafficking; IFT dynein subunits; IFT dynein subunits Disease groups: (8); Disease groups: (8); IFT kinesin subunits No known associations with ciliopathies; IFT subcomplex A; Disease groups: (2),(4),(5),(8); IFT subcomplex A Disease groups: (2),(4),(5),(8); BBS proteins; BBSome (IFT-associated); Disease groups: (2),(4); BBSome regulators; BBSome (IFT-associated) Disease groups: (2),(4); IFT subcomplex B; Vesicular trafficking; BBSome regulators Disease groups: (2),(4),(5),(8); LIFT; IFT cilia regulators; Disease groups: (2),(4),(8); Golgi; IFT subcomplex B Disease groups: (2),(4),(5),(8); LIFT Disease groups: (2),(4); IFT cilia regulators Disease groups: (2),(4),(8)
References:
- Reiter JF et al. (2017) Genes and molecular pathways underpinning ciliopathies. Nat Rev Mol Cell Biol. PMID 28698599